Carnitine metabolism in Pistricoccus aurantiacus

Class: Amine and polyamine metabolism. Proteins placed by automatic annotation (unreviewed entries).

Member: carnitine 3-dehydrogenase (EC 1.1.1.108). Genes: FGL86_03175 (A0A5B8STQ8)
  carnitine + NAD(+) = 3-dehydrocarnitine + NADH + H(+) [RHEA:19265]
